A KEGG organism pathway
Organism: Shewanella cyperi (Prokaryotes > Bacteria > other Gammaproteobacteria > Shewanella)
Genes are placed on KEGG's reference pathway by orthology. The organism may not use every step.
Only part of this genome's gene assignments is listed here.

## Reaction sequence 1
1) Oxaloacetate + Propanoyl-CoA <=> 2-Methylcitrate. 2-Methylcitrate + CoA <=> Propanoyl-CoA + Oxaloacetate + H2O (R00931, EC 2.3.3.5). Catalysed by 2-methylcitrate synthase: prpC (JYB88_16735).
2) 2-Methylcitrate => 2-Methyl-trans-aconitate. 2-Methylcitrate <=> 2-Methyl-trans-aconitate + H2O (R11263, EC 4.2.1.117). Catalysed by 2-methylcitrate dehydratase (2-methyl-trans-aconitate forming): acnD (JYB88_16740).
3) 2-Methyl-trans-aconitate <=> (Z)-But-2-ene-1,2,3-tricarboxylate (R11264, EC 5.3.3.-). Catalysed by 2-methylaconitate isomerase: prpF (JYB88_16745).
4) (Z)-But-2-ene-1,2,3-tricarboxylate <=> (2S,3R)-3-Hydroxybutane-1,2,3-tricarboxylate. (2S,3R)-3-Hydroxybutane-1,2,3-tricarboxylate <=> (Z)-But-2-ene-1,2,3-tricarboxylate + H2O (R04425, EC 4.2.1.99). Catalysed by aconitate hydratase 2 / 2-methylisocitrate dehydratase: acnB (JYB88_16330).
5) (2S,3R)-3-Hydroxybutane-1,2,3-tricarboxylate <=> Succinate. (2S,3R)-3-Hydroxybutane-1,2,3-tricarboxylate <=> Pyruvate + Succinate (R00409, EC 4.1.3.30). Catalysed by isocitrate/methylisocitrate lyase: aceA (JYB88_12300); methylisocitrate lyase: prpB (JYB88_16730).
6) Succinate => Fumarate. Quinone + Succinate <=> Hydroquinone + Fumarate (R02164, EC 1.3.5.1). Catalysed by succinate dehydrogenase flavoprotein subunit: sdhA (JYB88_06855); succinate dehydrogenase cytochrome b subunit: sdhC (JYB88_06845); succinate dehydrogenase membrane anchor subunit: sdhD (JYB88_06850).
7) Fumarate => (S)-Malate. (S)-Malate <=> Fumarate + H2O (R01082, EC 4.2.1.2). Catalysed by fumarate hydratase, class I: JYB88_09235.
8) (S)-Malate => Oxaloacetate. (S)-Malate + NAD+ <=> Oxaloacetate + NADH + H+ (R00342, EC 1.1.1.37). Catalysed by malate dehydrogenase: mdh (JYB88_14595).

## Further reactions
Propenoyl-CoA <=> 3-Hydroxypropionyl-CoA. 3-Hydroxypropionyl-CoA <=> Propenoyl-CoA + H2O (R03045, EC 4.2.1.17). Catalysed by 3-hydroxyacyl-CoA dehydrogenase / enoyl-CoA hydratase / 3-hydroxybutyryl-CoA epimerase: fadJ (JYB88_11205); 3-hydroxyacyl-CoA dehydrogenase / enoyl-CoA hydratase / 3-hydroxybutyryl-CoA epimerase / enoyl-CoA isomerase: fadB (JYB88_00085).
Propanoyl-CoA <=> Propionyladenylate. Propionyladenylate + CoA <=> AMP + Propanoyl-CoA (R00926, EC 6.2.1.1). Catalysed by acetyl-CoA synthetase: acs (JYB88_10190).
Propionyladenylate <=> Propanoate. ATP + Propanoate <=> Diphosphate + Propionyladenylate (R01354, EC 6.2.1.1). Catalysed by acetyl-CoA synthetase: acs.
Propanoyl phosphate <=> Propanoyl-CoA. Propanoyl-CoA + Orthophosphate <=> Propanoyl phosphate + CoA (R00921, EC 2.3.1.8). Catalysed by phosphate acetyltransferase: pta (JYB88_10905).
2-Oxobutanoate <=> Propanoyl-CoA. 2-Oxobutanoate + CoA <=> Propanoyl-CoA + Formate (R06987, EC 2.3.1.54). Catalysed by formate C-acetyltransferase: pflB (JYB88_10885).
Enzyme N6-(S-propyldihydrolipoyl)lysine => Enzyme N6-(dihydrolipoyl)lysine + Propanoyl-CoA. Propanoyl-CoA + Enzyme N6-(dihydrolipoyl)lysine <=> CoA + Enzyme N6-(S-propyldihydrolipoyl)lysine (R10998, EC 2.3.1.168). Catalysed by 2-oxoisovalerate dehydrogenase E2 component (dihydrolipoyl transacylase): JYB88_09105.
Enzyme N6-(dihydrolipoyl)lysine => Enzyme N6-(lipoyl)lysine. Enzyme N6-(dihydrolipoyl)lysine + NAD+ <=> Enzyme N6-(lipoyl)lysine + NADH + H+ (R07618, EC 1.8.1.4). Catalysed by dihydrolipoyl dehydrogenase: lpdA (JYB88_16355).
beta-Alanine <=> 3-Oxopropanoate. beta-Alanine + 2-Oxoglutarate <=> 3-Oxopropanoate + L-Glutamate (R00908, EC 2.6.1.19). Catalysed by 4-aminobutyrate aminotransferase / (S)-3-amino-2-methylpropionate transaminase / 5-aminovalerate transaminase: gabT (JYB88_03420).
Acetyl-CoA => Malonyl-CoA. ATP + Acetyl-CoA + HCO3- <=> ADP + Orthophosphate + Malonyl-CoA (R00742, EC 6.4.1.2). Catalysed by acetyl-CoA carboxylase biotin carboxyl carrier protein: accB (JYB88_16195).
Succinate <=> Succinyl-CoA. ATP + Succinate + CoA <=> ADP + Orthophosphate + Succinyl-CoA (R00405, EC 6.2.1.5). Catalysed by succinyl-CoA synthetase alpha subunit: sucD (JYB88_06880); succinyl-CoA synthetase beta subunit: sucC (JYB88_06875).

This pathway is Propanoate metabolism - Shewanella cyperi.
KEGG pathway scyp00640
Class: Metabolism > Carbohydrate metabolism

## Modules complete in this genome
Methylcitrate cycle (M00982)
